Organism: Symbiodinium natans. Proteins placed by automatic annotation (unreviewed entries).

Member: 2-(3-amino-3-carboxypropyl)histidine synthase (EC 2.5.1.108). Genes: Dph1 (SNAT2548_LOCUS16876, A0A812NV20)
  L-histidyl-[translation elongation factor 2] + S-adenosyl-L-methionine = 2-[(3S)-amino-3-carboxypropyl]-L-histidyl-[translation elongation factor 2] + S-methyl-5'-thioadenosine + H(+) [RHEA:36783]
Member: diphthine methyl ester synthase (EC 2.1.1.314). Genes: dph5 (SNAT2548_LOCUS16223, A0A812NQ98)
  2-[(3S)-amino-3-carboxypropyl]-L-histidyl-[translation elongation factor 2] + 4 S-adenosyl-L-methionine = diphthine methyl ester-[translation elongation factor 2] + 4 S-adenosyl-L-homocysteine + 3 H(+) [RHEA:42652]
Other members. Genes: dph2 (SNAT2548_LOCUS3355, A0A812I9B8)

Pathway: peptidyl-diphthamide biosynthesis (protein modification) in Symbiodinium natans.
